A KEGG organism pathway
Organism: Manihot esculenta (cassava) (Eukaryotes > Plants > Eudicots > Spurge family)
Projected from a reference pathway through KEGG orthologs, so not all of it need apply to this organism.

## Reactions
  L-Leucine <=> 4-Methyl-2-oxopentanoate. L-Leucine + 2-Oxoglutarate <=> 4-Methyl-2-oxopentanoate + L-Glutamate (R01090, EC 2.6.1.42). Catalysed by branched-chain amino acid aminotransferase: 110628991, 110628677, 110614661, 110614665, 110605897, 110606928.
  L-Valine <=> 3-Methyl-2-oxobutanoic acid. L-Valine + 2-Oxoglutarate <=> 3-Methyl-2-oxobutanoic acid + L-Glutamate (R01214, EC 2.6.1.42). Catalysed by branched-chain amino acid aminotransferase: 110628991, 110628677, 110614661, 110614665, 110605897, 110606928.
  L-Isoleucine <=> (S)-3-Methyl-2-oxopentanoic acid. L-Isoleucine + 2-Oxoglutarate <=> (S)-3-Methyl-2-oxopentanoic acid + L-Glutamate (R02199, EC 2.6.1.42). Catalysed by branched-chain amino acid aminotransferase: 110628991, 110628677, 110614661, 110614665, 110605897, 110606928.
  Indolylmethylthiohydroximate => Indolylmethyl-desulfoglucosinolate. Indolylmethylthiohydroximate + UDP-glucose <=> Indolylmethyl-desulfoglucosinolate + UDP (R08164, EC 2.4.1.195). Catalysed by N-hydroxythioamide S-beta-glucosyltransferase: 110627858, 110617217, 110614697.
  2-(2'-Methylthio)ethylmalic acid <=> 3-(2'-Methylthio)ethylmalic acid (R08620, EC 4.2.1.170). Catalysed by 3-isopropylmalate/(R)-2-methylmalate dehydratase large subunit: 110602289, 110611159, 110611160.
  2-Oxo-5-methylthiopentanoic acid <=> Homomethionine. 2-Oxo-5-methylthiopentanoic acid + L-Amino acid <=> Homomethionine + 2-Oxo acid (R08622, EC 2.6.1.-). Catalysed by branched-chain amino acid aminotransferase: 110628991, 110628677, 110614661, 110614665, 110605897, 110606928.
  4-Methylthiobutylthiohydroximate => 3-Methylthiopropyl-desulfoglucosinolate. 4-Methylthiobutylthiohydroximate + UDP-glucose <=> 3-Methylthiopropyl-desulfoglucosinolate + UDP (R08668, EC 2.4.1.195). Catalysed by N-hydroxythioamide S-beta-glucosyltransferase: 110627858, 110617217, 110614697.
  2-(3'-Methylthio)propylmalic acid <=> 3-(3'-Methylthio)propylmalic acid (R08624, EC 4.2.1.170). Catalysed by 3-isopropylmalate/(R)-2-methylmalate dehydratase large subunit: 110602289, 110611159, 110611160.
  2-Oxo-6-methylthiohexanoic acid <=> Dihomomethionine. 2-Oxo-6-methylthiohexanoic acid + L-Amino acid <=> Dihomomethionine + 2-Oxo acid (R08626, EC 2.6.1.-). Catalysed by branched-chain amino acid aminotransferase: 110628991, 110628677, 110614661, 110614665, 110605897, 110606928.
  2-(4'-Methylthio)butylmalic acid <=> 3-(4'-Methylthio)butylmalic acid (R08628, EC 4.2.1.170). Catalysed by 3-isopropylmalate/(R)-2-methylmalate dehydratase large subunit: 110602289, 110611159, 110611160.
  2-(5'-Methylthio)pentylmalic acid <=> 3-(5'-Methylthio)pentylmalic acid (R08634, EC 4.2.1.170). Catalysed by 3-isopropylmalate/(R)-2-methylmalate dehydratase large subunit: 110602289, 110611159, 110611160.
  2-(6'-Methylthio)hexylmalic acid <=> 3-(6'-Methylthio)hexylmalic acid (R08641, EC 4.2.1.170). Catalysed by 3-isopropylmalate/(R)-2-methylmalate dehydratase large subunit: 110602289, 110611159, 110611160.
  2-(7'-Methylthio)heptylmalic acid <=> 3-(7'-Methylthio)heptylmalic acid (R08645, EC 4.2.1.170). Catalysed by 3-isopropylmalate/(R)-2-methylmalate dehydratase large subunit: 110602289, 110611159, 110611160.
  L-Valine => (E)-2-Methylpropanal oxime. L-Valine + 2 Oxygen + 2 [Reduced NADPH---hemoprotein reductase] <=> (E)-2-Methylpropanal oxime + 2 [Oxidized NADPH---hemoprotein reductase] + CO2 + 3 H2O (R08663, EC 1.14.14.38). Catalysed by valine N-monooxygenase: 110627795, 110629733.
  Phenylacetothiohydroximate => Benzyl-desulfoglucosinolate. UDP-glucose + Phenylacetothiohydroximate <=> UDP + Desulfoglucotropeolin (R03213, EC 2.4.1.195). Catalysed by N-hydroxythioamide S-beta-glucosyltransferase: 110627858, 110617217, 110614697.

This pathway is Glucosinolate biosynthesis - Manihot esculenta (cassava).
KEGG pathway mesc00966
Class: Metabolism > Biosynthesis of other secondary metabolites

Glucosinolates are biologically active secondary metabolites found in Brassicaceae (mustard family) and related families.These compounds are genetically variable within plant species and used as natural pesticides, such as against insect herbivores. All glucosinolates share a common structure consisting of a beta-thioglucose moiety, a sulfonated oxime moiety, and a variable aglycone side chain derived from an alpha-amino acid. Genes encoding glucosinolate biosynthetic enzymes have been identified in Arabidopsis thaliana by genetic polymorphisms and loss-of-function mutations. This map shows examples of side chain elongation in methionine-derived glucosinolates and the core pathway for biosynthesis of glucosinolates from amino acids.
